XMP biosynthesis via de novo pathway in Kocuria rosea subsp. polaris

Class: Purine metabolism. Proteins placed by automatic annotation (unreviewed entries).

Sub-pathway: XMP from IMP
Step 1 of 1: IMP dehydrogenase (EC 1.1.1.205). Genes: guaB (GY22_05440, A0A0A6YCX4)
  IMP + NAD(+) + H2O = XMP + NADH + H(+) [RHEA:11708]
